Klebsiella pneumoniae 11311

Carbohydrate-active enzymes of this genome, by CAZy family (locus or protein name [GenBank protein]).
Taxonomy ID: 573
Lineage: cellular organisms; Bacteria; Pseudomonadati; Pseudomonadota; Gammaproteobacteria; Enterobacterales; Enterobacteriaceae; Klebsiella; complex; Klebsiella pneumoniae
Glycoside Hydrolases (GH) in 64 proteins; GlycosylTransferases (GT) in 41 proteins; Polysaccharide Lyases (PL) in 1 proteins; Carbohydrate Esterases (CE) in 5 proteins; Carbohydrate-Binding Modules (CBM) in 13 proteins

GH1 (8): DRA79_08095 [QHP30721.1]; DRA79_05480 [QHP30252.1]; DRA79_03975 [QHP29969.1]; DRA79_11505 [QHP31317.1]; DRA79_06660 [QHP30463.1]; DRA79_17480 [QHP32408.1]; DRA79_04425 [QHP30054.1]; DRA79_05390 [QHP30235.1]
GH2 (1): DRA79_13340 (LacZ) [QHP31646.1]
GH3 (2): DRA79_08130 [QHP30727.1]; DRA79_16140 [QHP32169.1]
GH4 (7): DRA79_23995 [QHP33577.1]; DRA79_12930 [QHP31569.1]; DRA79_00475 [QHP29326.1]; DRA79_14975 [QHP31951.1]; DRA79_00105 [QHP29256.1]; DRA79_23250 [QHP34180.1]; DRA79_14590 [QHP31877.1]
GH5+CBM35 (1): DRA79_05385 [QHP30234.1]
GH8 (2): DRA79_01215 [QHP29460.1]; DRA79_01175 [QHP29453.1]
GH13 (4): DRA79_00885 [QHP29402.1]; DRA79_12145 [QHP31437.1]; DRA79_23240 (TreC) [QHP33440.1]; DRA79_09000 [QHP30870.1]
GH18 (1): DRA79_15145 [QHP31984.1]
GH19 (1): DRA79_11225 (fragment) [QHP31274.1]
GH23 (5): DRA79_03685 [QHP29918.1]; DRA79_24315 [QHP33638.1]; DRA79_22240 [QHP34169.1]; DRA79_06340 [QHP30400.1]; DRA79_09630 [QHP30983.1]
GH23+CBM50+CBM50 (1): DRA79_20985 [QHP33042.1]
GH24 (3): DRA79_15805 [QHP32109.1]; DRA79_11215 [QHP31272.1]; DRA79_15380 [QHP32028.1]
GH31 (2): DRA79_17455 [QHP32403.1]; DRA79_00465 [QHP29324.1]
GH32 (2): DRA79_04365 [QHP33982.1]; DRA79_19355 [QHP32744.1]
GH36 (1): DRA79_25625 [QHP33863.1]
GH37 (2): DRA79_01285 (TreF) [QHP29473.1]; DRA79_09640 (TreA) [QHP30985.1]
GH42 (1): DRA79_19830 [QHP32829.1]
GH43 (1): DRA79_21570 [QHP33142.1]
GH43+CBM91 (2): DRA79_03565 [QHP29900.1]; DRA79_22930 [QHP33382.1]
GH53 (1): DRA79_19835 [QHP32830.1]
GH77 (1): DRA79_01720 [QHP29557.1]
GH102 (1): DRA79_04880 [QHP30141.1]
GH103 (1): DRA79_05565 [QHP30269.1]
GH105 (1): DRA79_09170 [QHP30900.1]
GH186 (2): DRA79_16360 (MdoG) [QHP32209.1]; DRA79_11595 (MdoD) [QHP31335.1]
GHnc (5): DRA79_14645 [QHP31887.1]; DRA79_00895 [QHP29403.1]; DRA79_12610 [QHP31519.1]; DRA79_14440 (fragment) [QHP31850.1]; DRA79_16185 [QHP34098.1]
GT1 (1): DRA79_26200 [QHP34209.1]
GT2 (8): DRA79_01155 (BcsA) [QHP29449.1]; DRA79_16355 [QHP32208.1]; DRA79_01405 [QHP29495.1]; DRA79_01205 (BcsA) [QHP29459.1]; DRA79_23945 (PgaC) [QHP33568.1]; DRA79_00700 [QHP29367.1]; DRA79_00690 [QHP29365.1]; DRA79_00765 [QHP29378.1]
GT4 (7): DRA79_00705 [QHP29368.1]; DRA79_08555 [QHP30799.1]; DRA79_00710 [QHP29369.1]; DRA79_08470 [QHP30787.1]; DRA79_08450 [QHP30783.1]; DRA79_08550 [QHP30798.1]; DRA79_08445 [QHP30782.1]
GT4+GT4 (1): DRA79_08545 [QHP30797.1]
GT5 (1): DRA79_01665 [QHP29546.1]
GT9 (5): DRA79_15245 [QHP32004.1]; DRA79_00740 [QHP29373.1]; DRA79_00715 (RfaQ) [QHP29370.1]; DRA79_00725 (fragment) [QHP33957.1]; DRA79_00745 [QHP29374.1]
GT19 (1): DRA79_21145 [QHP33063.1]
GT20 (1): DRA79_09155 [QHP30897.1]
GT26 (1): DRA79_25135 [QHP33776.1]
GT28 (1): DRA79_21670 (MurG) [QHP33162.1]
GT30 (1): DRA79_00695 [QHP29366.1]
GT35 (2): DRA79_01670 [QHP29547.1]; DRA79_01715 [QHP29556.1]
GT51 (4): DRA79_01815 [QHP29574.1]; DRA79_02595 [QHP29717.1]; DRA79_06510 [QHP30433.1]; DRA79_21305 (MrcB) [QHP33093.1]
GT56 (1): DRA79_25145 [QHP33778.1]
GT73 (1): DRA79_00735 [QHP29372.1]
GT83 (1): DRA79_01420 [QHP29498.1]
GT119 (2): DRA79_21675 [QHP33163.1]; DRA79_18460 [QHP32576.1]
GT120 (1): DRA79_25140 [QHP33777.1]
GT121 (1): DRA79_00730 [QHP33958.1]
PL22 (1): DRA79_04340 [QHP30038.1]
CE4 (1): DRA79_12400 (PuuE) [QHP31486.1]
CE4+GH153 (1): DRA79_23940 [QHP34184.1]
CE8 (1): DRA79_17810 [QHP32472.1]
CE9 (1): DRA79_18290 [QHP32552.1]
CE11 (1): DRA79_21640 (LpxC) [QHP33156.1]
CBM34+GH13 (1): DRA79_20280 [QHP32916.1]
CBM41+CBM48+GH13 (1): DRA79_21325 [QHP33096.1]
CBM48+GH13 (2): DRA79_01655 [QHP29544.1]; DRA79_01650 [QHP29543.1]
CBM50 (4): DRA79_09260 [QHP30918.1]; DRA79_12755 [QHP31545.1]; DRA79_05200 [QHP30199.1]; DRA79_04050 [QHP29984.1]